Organism: Arthrobacter terricola. Proteins placed by automatic annotation (unreviewed entries).

Sub-pathway: 3,4-dihydroxybenzoate from 3-dehydroquinate
Step 2 of 2: 3-dehydroshikimate dehydratase (EC 4.2.1.118). Genes: E1809_14350 (A0A4R5KFR2)
  3-dehydroshikimate = 3,4-dihydroxybenzoate + H2O [RHEA:24848]

Pathway: 3,4-dihydroxybenzoate biosynthesis (aromatic compound metabolism) in Arthrobacter terricola.
